Organism: Vibrio palustris. Proteins placed by automatic annotation (unreviewed entries).

Sub-pathway: L-leucine from 3-methyl-2-oxobutanoate
Step 1 of 4: 2-isopropylmalate synthase (EC 2.3.3.13). Genes: leuA (VPAL9027_03295, A0A1R4B8M8)
  3-methyl-2-oxobutanoate + acetyl-CoA + H2O = (2S)-2-isopropylmalate + CoA + H(+) [RHEA:21524]
Step 2 of 4: 3-isopropylmalate dehydratase (EC 4.2.1.33). Genes: leuD (VPAL9027_03298, A0A1R4B8L3), leuC (VPAL9027_03297, A0A1R4B8N9)
  (2R,3S)-3-isopropylmalate = (2S)-2-isopropylmalate [RHEA:32287]
Step 3 of 4: 3-isopropylmalate dehydrogenase (EC 1.1.1.85). Genes: leuB (VPAL9027_03296, A0A1R4B8L0)
  (2R,3S)-3-isopropylmalate + NAD(+) = 4-methyl-2-oxopentanoate + CO2 + NADH [RHEA:32271]
Step 4 of 4: branched-chain-amino-acid transaminase (EC 2.6.1.42). Genes: ilvE (VPAL9027_02832, A0A1R4B7D3)
  L-isoleucine + 2-oxoglutarate = (S)-3-methyl-2-oxopentanoate + L-glutamate [RHEA:24801]
  L-valine + 2-oxoglutarate = 3-methyl-2-oxobutanoate + L-glutamate [RHEA:24813]
  L-leucine + 2-oxoglutarate = 4-methyl-2-oxopentanoate + L-glutamate [RHEA:18321]

Pathway: L-leucine biosynthesis (amino-acid biosynthesis) in Vibrio palustris.
